Chromatin organisation > post-translational histone modification > PRC1 bifunctional histone ubiquitination and methylation reader complex > associated factors > regulatory protein (VAL)
Tripterygium wilfordii, MapMan bin assignment (PLAZA 5.0)

Identifier: 12.3.6.2.3
Parent bin: Chromatin organisation > post-translational histone modification > PRC1 bifunctional histone ubiquitination and methylation reader complex > associated factors

Genes assigned to this bin (6):
TWI38G2152 TWI38G2402 TWI53G1037 TWI74G1052 TWI75G0892 TWI79G1685
